# Glyoxylate and dicarboxylate metabolism - Lactiplantibacillus plantarum JDM1
KEGG pathway lpj00630
Organism: Lactiplantibacillus plantarum JDM1 (Prokaryotes > Bacteria > Bacilli > Lactiplantibacillus)
Projected from a reference pathway through KEGG orthologs, so not all of it need apply to this organism.
Class: Metabolism > Carbohydrate metabolism

[Reactions]
2-Phosphoglycolate => Glycolate. 2-Phosphoglycolate + H2O <=> Glycolate + Orthophosphate (R01334, EC 3.1.3.18). Catalysed by phosphoglycolate phosphatase: gph2 (JDM1_1627).
Glycolate + Oxygen <=> Glyoxylate + Hydrogen peroxide (R00475, EC 1.1.3.15). Catalysed by glycolate dehydrogenase FAD-linked subunit: JDM1_0257.
Hydrogen peroxide => Oxygen. 2 Hydrogen peroxide <=> Oxygen + 2 H2O (R00009, EC 1.11.1.6). Catalysed by catalase: kat (JDM1_2859).
Glyoxylate + L-Glutamate => 2-Oxoglutarate + Glycine. Glycine + 2-Oxoglutarate <=> Glyoxylate + L-Glutamate (R00372, EC 2.6.1.-). Catalysed by 2-aminoadipate transaminase: JDM1_2568.
Glyoxylate => Glycine. L-Alanine + Glyoxylate <=> Pyruvate + Glycine (R00369, EC 2.6.1.-). Catalysed by 2-aminoadipate transaminase: JDM1_2568.
Glycine => L-Serine. 5,10-Methylenetetrahydrofolate + Glycine + H2O <=> Tetrahydrofolate + L-Serine (R00945, EC 2.1.2.1). Catalysed by glycine hydroxymethyltransferase: glyA (JDM1_1985).
Glycine => Ammonia. Glycine + Tetrahydrofolate + NAD+ <=> 5,10-Methylenetetrahydrofolate + Ammonia + CO2 + NADH + H+ (R01221, EC 1.4.1.27). Catalysed by dihydrolipoyl dehydrogenase: pdhD (JDM1_1802); glycine cleavage system H protein: gcsH1 (JDM1_0270), gcsH2 (JDM1_1968).
Glycolate => Glyoxylate. Glycolate + Acceptor <=> Glyoxylate + Reduced acceptor (R00476, EC 1.1.99.14). Catalysed by glycolate dehydrogenase FAD-linked subunit: JDM1_0257.
L-Glutamate => L-Glutamine. ATP + L-Glutamate + Ammonia <=> ADP + Orthophosphate + L-Glutamine (R00253, EC 6.3.1.2). Catalysed by glutamine synthetase: glnA (JDM1_1325).
D-Glycerate => 2-Phospho-D-glycerate. D-Glycerate + ATP <=> 2-Phospho-D-glycerate + ADP (R08572, EC 2.7.1.165). Catalysed by glycerate 2-kinase: glyK (JDM1_2619).
(R,R)-Tartaric acid <=> Oxaloacetate. (R,R)-Tartaric acid <=> Oxaloacetate + H2O (R00339, EC 4.2.1.32). Catalysed by L(+)-tartrate dehydratase alpha subunit: ttdA (JDM1_0901); L(+)-tartrate dehydratase beta subunit: ttdB (JDM1_0900).
4-Hydroxy-2-oxoglutarate <=> Pyruvate + Glyoxylate (R00470, EC 4.1.3.42). Catalysed by 2-dehydro-3-deoxyphosphogluconate aldolase / (4S)-4-hydroxy-2-oxoglutarate aldolase: JDM1_0578.
